inositol diphosphates biosynthesis

Organism: Chromochloris zofingiensis
Source: CzofingiensisCyc enzyme list, placed on PMN pathways by enzyme name (computationally predicted pathway/genome database)

Steps:
1. ATP + D-myo-inositol 1,3,4,5,6-pentakisphosphate => ADP + phytate + H+ (EC 2.7.1.158; RXN-7163)
   enzyme: inositol-1,3,4,5,6-pentakisphosphate 2-kinase, encoded by Cz09g15110
2. ATP + phytate => ADP + 1D-myoinositol 5-diphosphate 1,2,3,4,6-pentakisphosphate (EC 2.7.4.21; 2.7.1.152-RXN)
   enzyme: inositol hexakisphosphate kinase, encoded by Cz02g15070, Cz13g13060, Cz13g13050, Cz12g24150
3. 1D-myoinositol 5-diphosphate 1,2,3,4,6-pentakisphosphate + ATP => 3,5-bisdiphosphoinositol-1D-myo-inositol 2,3,4,6-tetrakisphosphate + ADP (EC 2.7.4.24; RXN-10979)
   no enzyme is linked to this step in the database
4. ATP + phytate => ADP + 1D-myo-inositol 1-diphosphate 2,3,4,5,6-pentakisphosphate (EC 2.7.4.24; RXN-10972)
   enzyme: inositol hexakisphosphate 1-kinase, encoded by Cz02g15070, Cz13g13060, Cz13g13050
   follows step 1
5. 1D-myo-inositol 1-diphosphate 2,3,4,5,6-pentakisphosphate + ATP => 1D-myo-inositol 1,5-bis(diphosphate) 2,3,4,6-tetrakisphosphate + ADP (EC 2.7.4.21, 2.7.4.24; RXN-10974)
   enzyme: 1-diphosphoinositol pentakisphosphate 5-kinase, encoded by Cz02g15070, Cz13g13060, Cz13g13050, Cz12g24150
6. ATP + phytate + H+ => ADP + 1D-myo-inositol 3-diphosphate 1,2,4,5,6-pentakisphosphate (EC 2.7.4; RXN-10971)
   no enzyme is linked to this step in the database
   follows step 1
7. 1D-myo-inositol 3-diphosphate 1,2,4,5,6-pentakisphosphate + ATP => 3,5-bisdiphosphoinositol-1D-myo-inositol 2,3,4,6-tetrakisphosphate + ADP + H+ (EC 2.7.4.24; RXN-10973)
   no enzyme is linked to this step in the database
8. 1D-myoinositol 5-diphosphate 1,2,3,4,6-pentakisphosphate + ATP => 1D-myo-inositol 1,5-bis(diphosphate) 2,3,4,6-tetrakisphosphate + ADP (EC 2.7.4.24; 2.7.4.24-RXN)
   enzyme: 5-diphosphoinositol-pentakisphosphate 1-kinase, encoded by Cz02g15070, Cz13g13060, Cz13g13050
   follows step 2
9. ATP + D-myo-inositol 1,3,4,5,6-pentakisphosphate => a diphospho-1D-myo-inositol tetrakisphosphate + ADP (EC 2.7.1; RXN-4941)
   no enzyme is linked to this step in the database

Genes (5): Cz09g15110, Cz02g15070, Cz13g13060, Cz13g13050, Cz12g24150

Identifier: PWY-6369
Synonyms: diphosphorylated inositol polyphosphates biosynthesis; inositol pyrophosphates biosynthesis
Pathway class: Cyclitol Biosynthesis
Evidence in the reference record: computational

Summary (from the reference record of this pathway):
In the early 1990s, two groups working independently discovered a novel subgroup of the inositol phosphate signaling family in which diphosphate groups are added to D-myo-inositol 1,3,4,5,6-pentakisphosphate and 1D-myo-inositol 1,2,3,4,5,6-hexakisphosphate [PMID 8440693, 8382679], forming compounds that are now known as "inositol pyrophosphates" or "diphosphoinositol polyphosphates" [PMID 16429326]. These molecules have been reported to be involved in the regulation of vesicle trafficking [PMID 12391334], transcription [PMID 12828642], chemotaxis [PMID 13678580], telomere maintenance [PMID 15561716, 15665079], apoptosis [PMID 15533939, 11337497], and DNA repair [PMID 11851397], and to mediate environmental stress responses [PMID 11956213, 15316027, 15342793, 15936174].

The concentration of the molecules appear to be tightly regulated with an extremely rapid turnover [PMID 19326391]. By inhibiting the enzymes that remove the pyrophosphate groups (encoded by NUDT3, NUDT4, NUDT10 and NUDT11) it was possible to calculate that their cellular pools were normally turning over at least 10 times every 40 min [PMID 8343137].

The pathway that leads to the biosynthesis of inositol pyrophosphates has been illucidated. Two main classes of enzymes are involved in yeast and mammals: 5-kinases (encoded in mammals by IP6K1, IP6K2 and IP6K3, and in yeast by KcsI) [PMID 10574768, 11502751] and 1/3 kinases (encoded in mammals by PPIP5K1 and PPIP5K2 and in yeast by Vip1) [PMID 17412958, 18981179].

All of these enzymes can phosphorylate 1D-myo-inositol 1,2,3,4,5,6-hexakisphosphate, generating either 1D-myoinositol 5-diphosphate 1,2,3,4,6-pentakisphosphate (in the case of IP6K) or a mixture of 1D-myo-inositol 1-diphosphate 2,3,4,5,6-pentakisphosphate and 1D-myo-inositol 3-diphosphate 1,2,4,5,6-pentakisphosphate (in the case of PPIP5K). These compounds, which contain a single pyrophosphate, are also known simply as InsP7. In addition, each enzyme class can continue to phosphorylate the product of the other enzyme class, resulting in a mixture of 1D-myo-inositol 1,5-bis(diphosphate) 2,3,4,6-tetrakisphosphate and 3,5-bisdiphosphoinositol-1D-myo-inositol 2,3,4,6-tetrakisphosphate, also known as InsP8 [PMID 18981179].

Another inositol pyrophosphate that is found in cells is a diphospho-1D-myo-inositol tetrakisphosphate, whose exact stereomeric structure has not been defined yet. This compound is synthesized from D-myo-inositol 1,3,4,5,6-pentakisphosphate by the three IP6K [PMID 10827188], as well as the inositol 1,3,4,6-tetrakisphosphate 5-kinase (IPMK) [PMID 11226235].
